Organism: Roseinatronobacter ekhonensis. Proteins placed by automatic annotation (unreviewed entries).

Sub-pathway: L-tryptophan from chorismate
Step 1 of 5: anthranilate synthase (EC 4.1.3.27). Genes: trpE (ROE7235_01196, A0A3B0M7R7)
  chorismate + L-glutamine = anthranilate + pyruvate + L-glutamate + H(+) [RHEA:21732]
Step 2 of 5: anthranilate phosphoribosyltransferase (EC 2.4.2.18). Genes: trpD (ROE7235_00830, A0A3B0MBI4)
  N-(5-phospho-beta-D-ribosyl)anthranilate + diphosphate = 5-phospho-alpha-D-ribose 1-diphosphate + anthranilate [RHEA:11768]
Step 3 of 5: phosphoribosylanthranilate isomerase (EC 5.3.1.24). Genes: trpF (ROE7235_02944, A0A3B0MZF6)
  N-(5-phospho-beta-D-ribosyl)anthranilate = 1-(2-carboxyphenylamino)-1-deoxy-D-ribulose 5-phosphate [RHEA:21540]
Step 4 of 5: indole-3-glycerol-phosphate synthase (EC 4.1.1.48). Genes: trpC (ROE7235_00829, A0A3B0MJ15)
  1-(2-carboxyphenylamino)-1-deoxy-D-ribulose 5-phosphate + H(+) = (1S,2R)-1-C-(indol-3-yl)glycerol 3-phosphate + CO2 + H2O [RHEA:23476]
Step 5 of 5: tryptophan synthase (EC 4.2.1.20). Genes: trpB (ROE7235_00206, A0A3B0M3V5), trpA (ROE7235_02963, A0A3B0MWU7)
  (1S,2R)-1-C-(indol-3-yl)glycerol 3-phosphate + L-serine = D-glyceraldehyde 3-phosphate + L-tryptophan + H2O [RHEA:10532]

Pathway: L-tryptophan biosynthesis (amino-acid biosynthesis) in Roseinatronobacter ekhonensis.
